Glyoxylate cycle in Sphingomonas hengshuiensis

Class: Carbohydrate metabolism. Proteins placed by automatic annotation (unreviewed entries).

Sub-pathway: (S)-malate from isocitrate
Step 2 of 2: malate synthase (EC 2.3.3.9). Genes: glcB (TS85_06260, A0A7U4LEU9)
  glyoxylate + acetyl-CoA + H2O = (S)-malate + CoA + H(+) [RHEA:18181]
